DNA Repair

Organism: Drosophila melanogaster
Source: Reactome R-DME-73894; GO: DNA repair (GO:0006281)

Inferred computationally, by protein orthology, from the curated human pathway; names of forms and residue numbers follow that pathway's proteins.

Contains the pathways:
- MMR
- DNA Double-Strand Break Repair
- Nucleotide Excision Repair
- DNA Damage Bypass
- Fanconi Anemia Pathway
- Base Excision Repair

References, PMID: 23175119, 10583946

Genes (sub-pathways included) (132): Abl, Act5C, Arp5, Arp8, Bap55, CG10395, CG10694, CG11839, CG11970, CG12659, CG13526, CG17493, CG18004, CG31368, CG31802, CG32202, CG8142, CG9062, CG9667, CSN1b, CSN3, CSN4, CSN5, CSN6, CSN7, CSN8, Cdk2, Cdk7, Chrac-14, Cul4, CycA, CycH, DNAlig1, DNAlig3, Ercc1, FANCI, Fancd2, Fen1, Gnf1, His2B, His4, Ino80, Mat1, Mlh1, Msh6, Npl4, Nthl1, Ogg1, PCNA, Parp1, Pen, Pms2, PolE1, PolE2, PolE4, PolH, PolI, PolZ1, PolZ2, Polr2A, Polr2B, Polr2C, Polr2D, Polr2E, Polr2F, Polr2G, Polr2H, Polr2I, Polr2J, Polr2K, Polr2L, Prp19, Ptip, RPA2, RPA3, Rad23, Rcd5, Rchy1, Rev1, RfC3, RfC38, RfC4, Roc1a, RpL40, RpS27A, Rrp1, Smug, Ssl1, Su(var)2-10, Sumo, TER94, Tdg, TfIIS, Tfb1, Tfb4, Tfb5, Tip60, Ubi-p5E, Ubi-p63E, Ufd1, Usp1, Usp15-31, Usp7, XRCC1, Xpac, Xpc, Xpd, alien, cyp33, eya, fand, grp, hay, l(2)dtl, l(3)L1231, lok, lwr, mei-9, mh, mre11, mrn, mu2, nbs, p53, pho, pic, pont, rad50, spel1, spn-A, tefu, tos